# Protein biosynthesis > ribosome biogenesis > rRNA biosynthesis > post-transcriptional rRNA modification > pseudouridylation > H/ACA small nucleolar ribonucleoprotein (snoRNP) rRNA pseudouridylation complex > core component Nop10

Organism: Sorghum bicolor
Source: MapMan bin assignment (PLAZA 5.0)

Genes assigned to this bin (2):
- LOC8072480 (H/ACA ribonucleoprotein complex subunit 3-like protein)
- LOC8066838 (H/ACA ribonucleoprotein complex subunit 3-like protein)

Identifier: 17.1.1.2.2.1.3
Parent bin: Protein biosynthesis > ribosome biogenesis > rRNA biosynthesis > post-transcriptional rRNA modification > pseudouridylation > H/ACA small nucleolar ribonucleoprotein (snoRNP) rRNA pseudouridylation complex
